Carbohydrate-active enzymes of one genome, by CAZy family (locus or protein name [GenBank protein]).
Glycoside Hydrolases (GH) in 131 proteins; GlycosylTransferases (GT) in 82 proteins; Carbohydrate Esterases (CE) in 12 proteins; Auxiliary Activitys (AA) in 23 proteins; Carbohydrate-Binding Modules (CBM) in 20 proteins

GH1
  UV8b_00809 [QUC16568.1]
GH2
  UV8b_01631 [QUC17390.1]
  UV8b_03281 [QUC19040.1]
  UV8b_07140 [QUC22899.1]
GH3
  UV8b_04646 [QUC20405.1]
  UV8b_04781 [QUC20540.1]
  UV8b_03444 [QUC19203.1]
  UV8b_03154 [QUC18913.1]
  UV8b_05349 [QUC21106.1]
  UV8b_06684 [QUC22443.1]
GH5
  UV8b_08293 [QUC24052.1]
  UV8b_01371 [QUC17130.1]
  UV8b_01746 [QUC17505.1]
  UV8b_03066 [QUC18825.1]
  UV8b_05361 [QUC21118.1]
GH10
  UV8b_06991 [QUC22750.1]
GH11
  UV8b_05616 [QUC21373.1]
GH12
  UV8b_01784 [QUC17543.1]
GH13
  UV8b_04728 (fragment) [QUC20487.1]
  UV8b_07614 [QUC23373.1]
  UV8b_05889 (fragment) [QUC21646.1]
  UV8b_05883 [QUC21640.1]
GH13+GH133
  UV8b_03607 [QUC19366.1]
GH15
  UV8b_02524 [QUC18283.1]
GH15+CBM20
  UV8b_04918 [QUC20677.1]
GH16
  UV8b_04251 [QUC20010.1]
  UV8b_03905 [QUC19664.1]
  UV8b_00297 [QUC16056.1]
  UV8b_06379 [QUC22138.1]
  UV8b_03924 [QUC19683.1]
  UV8b_00592 [QUC16351.1]
  UV8b_07378 [QUC23137.1]
  UV8b_04398 [QUC20157.1]
  UV8b_01092 [QUC16851.1]
  UV8b_06229 [QUC21988.1]
  UV8b_01786 [QUC17545.1]
  UV8b_01476 [QUC17235.1]
  UV8b_03805 [QUC19564.1]
  UV8b_02294 [QUC18053.1]
GH17
  UV8b_02479 [QUC18238.1]
  UV8b_05507 [QUC21264.1]
  UV8b_04913 [QUC20672.1]
  UV8b_00577 [QUC16336.1]
GH18
  UV8b_02233 [QUC17992.1]
  UV8b_03240 [QUC18999.1]
  UV8b_01489 [QUC17248.1]
  UV8b_04550 [QUC20309.1]
  UV8b_02529 [QUC18288.1]
  UV8b_06733 [QUC22492.1]
  UV8b_05212 [QUC20971.1]
  UV8b_00465 [QUC16224.1]
GH18+CBM1
  UV8b_01779 [QUC17538.1]
GH20
  UV8b_01484 [QUC17243.1]
GH24
  UV8b_04650 [QUC20409.1]
GH28
  UV8b_03450 [QUC19209.1]
  UV8b_00845 [QUC16604.1]
  UV8b_03451 [QUC19210.1]
  UV8b_03065 [QUC18824.1]
GH31
  UV8b_04775 (fragment) [QUC20534.1]
  UV8b_05418 [QUC21175.1]
  UV8b_07060 [QUC22819.1]
  UV8b_06594 [QUC22353.1]
  UV8b_06737 [QUC22496.1]
GH32
  UV8b_00190 [QUC15949.1]
  UV8b_04720 [QUC20479.1]
GH33
  UV8b_00974 [QUC16733.1]
GH35
  UV8b_02338 [QUC18097.1]
GH36
  UV8b_02179 [QUC17938.1]
  UV8b_00833 [QUC16592.1]
  UV8b_01853 [QUC17612.1]
GH37
  UV8b_04523 [QUC20282.1]
GH38
  UV8b_03964 [QUC19723.1]
GH43+CBM66
  UV8b_01898 [QUC17657.1]
GH47
  UV8b_07790 [QUC23549.1]
  UV8b_01368 [QUC17127.1]
  UV8b_00574 [QUC16333.1]
  UV8b_00645 [QUC16404.1]
  UV8b_05848 [QUC21605.1]
  UV8b_04600 [QUC20359.1]
  UV8b_06578 [QUC22337.1]
  UV8b_02992 [QUC18751.1]
  UV8b_04195 [QUC19954.1]
GH55
  UV8b_06082 (fragment) [QUC21841.1]
  UV8b_03408 [QUC19167.1]
  UV8b_05327 (fragment) [QUC21084.1]
  UV8b_02507 [QUC18266.1]
  UV8b_06036 [QUC21795.1]
GH62
  UV8b_03436 [QUC19195.1]
GH63
  UV8b_06915 [QUC22674.1]
GH64
  UV8b_05164 [QUC20923.1]
  UV8b_06378 [QUC22137.1]
GH65+CBMnc
  UV8b_01483 [QUC17242.1]
GH72
  UV8b_00788 [QUC16547.1]
  UV8b_01270 [QUC17029.1]
  UV8b_07471 [QUC23230.1]
GH72+CBM43
  UV8b_05823 [QUC21580.1]
  UV8b_05190 [QUC20949.1]
  UV8b_07512 [QUC23271.1]
GH75
  UV8b_00248 [QUC16007.1]
GH76
  UV8b_02285 [QUC18044.1]
  UV8b_06992 [QUC22751.1]
  UV8b_06933 [QUC22692.1]
  UV8b_01101 [QUC16860.1]
  UV8b_04759 [QUC20518.1]
  UV8b_07611 [QUC23370.1]
  UV8b_06012 [QUC21769.1]
  UV8b_06814 [QUC22573.1]
GH81
  UV8b_00692 (fragment) [QUC16451.1]
GH89
  UV8b_00070 [QUC15829.1]
GH92
  UV8b_06233 [QUC21992.1]
  UV8b_07698 [QUC23457.1]
GH105
  UV8b_04732 [QUC20491.1]
GH125
  UV8b_04611 [QUC20370.1]
  UV8b_00185 [QUC15944.1]
GH128
  UV8b_08059 [QUC23818.1]
  UV8b_00620 [QUC16379.1]
GH132
  UV8b_04562 [QUC20321.1]
  UV8b_04447 [QUC20206.1]
GH135
  UV8b_03660 [QUC19419.1]
GH152
  UV8b_02145 (fragment) [QUC17904.1]
GH154
  UV8b_06751 [QUC22510.1]
GHnc
  UV8b_08042 [QUC23801.1]
  UV8b_07486 [QUC23245.1]
  UV8b_05259 [QUC21018.1]
  UV8b_07711 [QUC23470.1]
  UV8b_01612 [QUC17371.1]
GT1
  UV8b_07198 [QUC22957.1]
  UV8b_01806 [QUC17565.1]
  UV8b_07332 [QUC23091.1]
  UV8b_05590 [QUC21347.1]
  UV8b_07186 [QUC22945.1]
  UV8b_07935 [QUC23694.1]
  UV8b_07741 [QUC23500.1]
GT2
  UV8b_00189 [QUC15948.1]
  UV8b_00954 [QUC16713.1]
  UV8b_02360 [QUC18119.1]
  UV8b_01782 [QUC17541.1]
  UV8b_00939 [QUC16698.1]
  UV8b_07523 [QUC23282.1]
  UV8b_02978 [QUC18737.1]
  UV8b_01547 [QUC17306.1]
  UV8b_00940 [QUC16699.1]
  UV8b_03328 [QUC19087.1]
  UV8b_07533 [QUC23292.1]
  UV8b_00068 [QUC15827.1]
GT3
  UV8b_02746 [QUC18505.1]
GT4
  UV8b_00252 [QUC16011.1]
  UV8b_05581 [QUC21338.1]
  UV8b_06188 [QUC21947.1]
  UV8b_01342 [QUC17101.1]
GT8
  UV8b_04870 [QUC20629.1]
  UV8b_03644 [QUC19403.1]
  UV8b_07282 [QUC23041.1]
GT15
  UV8b_05278 (fragment) [QUC21037.1]
  UV8b_03119 [QUC18878.1]
  UV8b_04477 [QUC20236.1]
  UV8b_07818 [QUC23577.1]
GT17
  UV8b_03263 [QUC19022.1]
GT20
  UV8b_07418 [QUC23177.1]
  UV8b_02585 [QUC18344.1]
  UV8b_05798 [QUC21555.1]
  UV8b_07751 [QUC23510.1]
GT21
  UV8b_06636 [QUC22395.1]
GT22
  UV8b_03749 [QUC19508.1]
  UV8b_02466 [QUC18225.1]
  UV8b_06540 [QUC22299.1]
  UV8b_03634 (fragment) [QUC19393.1]
GT24
  UV8b_07909 [QUC23668.1]
GT31
  UV8b_06013 [QUC21770.1]
  UV8b_05234 [QUC20993.1]
GT32
  UV8b_01473 [QUC17232.1]
  UV8b_03269 [QUC19028.1]
  UV8b_01474 [QUC17233.1]
  UV8b_01893 [QUC17652.1]
GT33
  UV8b_06832 [QUC22591.1]
GT34
  UV8b_07263 [QUC23022.1]
  UV8b_03907 [QUC19666.1]
GT35
  UV8b_04240 [QUC19999.1]
GT39
  UV8b_01319 [QUC17078.1]
  UV8b_02987 [QUC18746.1]
  UV8b_05916 [QUC21673.1]
GT41
  UV8b_06436 [QUC22195.1]
GT48
  UV8b_06341 [QUC22100.1]
GT50
  UV8b_01686 (fragment) [QUC17445.1]
GT57
  UV8b_06285 [QUC22044.1]
  UV8b_06609 [QUC22368.1]
GT58
  UV8b_04469 [QUC20228.1]
GT59
  UV8b_04045 (fragment) [QUC19804.1]
GT62
  UV8b_00458 [QUC16217.1]
  UV8b_03942 [QUC19701.1]
  UV8b_07490 [QUC23249.1]
GT64
  UV8b_06683 [QUC22442.1]
GT66
  UV8b_02106 [QUC17865.1]
GT69
  UV8b_02986 [QUC18745.1]
GT76
  UV8b_00648 [QUC16407.1]
GT90
  UV8b_02811 [QUC18570.1]
  UV8b_07925 [QUC23684.1]
  UV8b_05147 [QUC20906.1]
  UV8b_04844 [QUC20603.1]
GTnc
  UV8b_02295 [QUC18054.1]
  UV8b_00529 [QUC16288.1]
  UV8b_04503 [QUC20262.1]
  UV8b_05137 [QUC20896.1]
  UV8b_01154 [QUC16913.1]
  UV8b_00751 [QUC16510.1]
  UV8b_07194 [QUC22953.1]
  UV8b_03804 [QUC19563.1]
  UV8b_02063 [QUC17822.1]
CE1
  UV8b_06270 [QUC22029.1]
CE4
  UV8b_02954 [QUC18713.1]
CE5
  UV8b_00098 (fragment) [QUC15857.1]
  UV8b_01849 [QUC17608.1]
  UV8b_03824 [QUC19583.1]
  UV8b_05989 [QUC21746.1]
CE8
  UV8b_05997 [QUC21754.1]
  UV8b_03452 [QUC19211.1]
CE9
  UV8b_05348 [QUC21105.1]
CE16
  UV8b_01405 [QUC17164.1]
AA1
  UV8b_01863 [QUC17622.1]
  UV8b_01139 [QUC16898.1]
  UV8b_07664 [QUC23423.1]
  UV8b_08161 [QUC23920.1]
  UV8b_08278 [QUC24037.1]
  UV8b_03311 [QUC19070.1]
  UV8b_02060 [QUC17819.1]
AA2
  UV8b_03270 (fragment) [QUC19029.1]
  UV8b_02487 [QUC18246.1]
AA3
  UV8b_04768 [QUC20527.1]
  UV8b_08285 (fragment) [QUC24044.1]
  UV8b_08188 (fragment) [QUC23947.1]
  UV8b_05858 [QUC21615.1]
  UV8b_05297 [QUC21054.1]
AA5
  UV8b_02010 [QUC17769.1]
AA6
  UV8b_07952 [QUC23711.1]
AA7
  UV8b_03339 [QUC19098.1]
AA9
  UV8b_01537 [QUC17296.1]
AA11
  UV8b_05323 [QUC21080.1]
  UV8b_06957 [QUC22716.1]
  UV8b_07729 [QUC23488.1]
AA12
  UV8b_06199 [QUC21958.1]
CBM18+CBM18+CBM18+GH18
  UV8b_06035 [QUC21794.1]
CBM18+CE4
  UV8b_03329 [QUC19088.1]
  UV8b_01495 [QUC17254.1]
CBM18+GH16
  UV8b_07827 [QUC23586.1]
CBM18+GH18
  UV8b_03338 [QUC19097.1]
CBM21
  UV8b_03361 [QUC19120.1]
CBM32+AA5
  UV8b_05223 [QUC20982.1]
CBM48
  UV8b_04710 [QUC20469.1]
CBM48+GH13
  UV8b_05055 [QUC20814.1]
CBM50
  UV8b_07127 [QUC22886.1]
CBM50+CBM50
  UV8b_03336 [QUC19095.1]
CBM63
  UV8b_04551 [QUC20310.1]
CBMnc
  UV8b_03137 [QUC18896.1]

Together, these records describe Ustilaginoidea virens UV-8b.